A KEGG organism pathway
Organism: Lactobacillus gasseri ATCC 33323 (Prokaryotes > Bacteria > Bacilli > Lactobacillus)
Derived from the reference map by orthology, which does not show that the pathway is active here.

Reactions:
Phosphatidate => CDP-diacylglycerol. CTP + Phosphatidate <=> Diphosphate + CDP-diacylglycerol (R01799, EC 2.7.7.41). Catalysed by phosphatidate cytidylyltransferase: LGAS_0806.
1,2-Diacyl-sn-glycerol => Phosphatidate. ATP + 1,2-Diacyl-sn-glycerol <=> ADP + Phosphatidate (R02240, EC 2.7.1.107). Catalysed by diacylglycerol kinase (ATP): LGAS_1510.
sn-Glycero-3-phosphocholine => sn-Glycerol 3-phosphate + Choline. sn-Glycero-3-phosphocholine + H2O <=> Choline + sn-Glycerol 3-phosphate (R01030, EC 3.1.4.46). Catalysed by glycerophosphoryl diester phosphodiesterase: LGAS_0440, LGAS_1768.
sn-Glycerol 3-phosphate <=> Glycerone phosphate. sn-Glycerol 3-phosphate + NAD+ <=> Glycerone phosphate + NADH + H+ (R00842, EC 1.1.1.94). Catalysed by glycerol-3-phosphate dehydrogenase (NAD(P)+): LGAS_1326.
1-Acyl-sn-glycerol 3-phosphate => Phosphatidate. Phosphatidate + CoA <=> 1-Acyl-sn-glycerol 3-phosphate + Acyl-CoA (R02241, EC 2.3.1.51). Catalysed by 1-acyl-sn-glycerol-3-phosphate acyltransferase: LGAS_0799.
sn-Glycerol 3-phosphate <=> Glycerone phosphate. sn-Glycerol 3-phosphate + NADP+ <=> Glycerone phosphate + NADPH + H+ (R00844, EC 1.1.1.94). Catalysed by glycerol-3-phosphate dehydrogenase (NAD(P)+): LGAS_1326.
sn-Glycerol 3-phosphate => CDP-glycerol. CTP + sn-Glycerol 3-phosphate <=> Diphosphate + CDP-glycerol (R00856, EC 2.7.7.39). Catalysed by glycerol-3-phosphate cytidylyltransferase: LGAS_1533.
sn-Glycerol 3-phosphate => 1-Acyl-sn-glycerol 3-phosphate. Acyl phosphate + sn-Glycerol 3-phosphate <=> 1-Acyl-sn-glycerol 3-phosphate + Orthophosphate (R12241, EC 2.3.1.275). Catalysed by acyl phosphate:glycerol-3-phosphate acyltransferase: LGAS_0175, LGAS_0998.
sn-Glycero-3-phosphoethanolamine => Ethanolamine + sn-Glycerol 3-phosphate. sn-Glycero-3-phosphoethanolamine + H2O <=> Ethanolamine + sn-Glycerol 3-phosphate (R01470, EC 3.1.4.46). Catalysed by glycerophosphoryl diester phosphodiesterase: LGAS_0440, LGAS_1768.
CDP-diacylglycerol => Phosphatidylglycerophosphate. CDP-diacylglycerol + sn-Glycerol 3-phosphate <=> CMP + Phosphatidylglycerophosphate (R01801, EC 2.7.8.5). Catalysed by CDP-diacylglycerol---glycerol-3-phosphate 3-phosphatidyltransferase: LGAS_1339.
Phosphatidylglycerophosphate => Phosphatidylglycerol. Phosphatidylglycerophosphate + H2O <=> Phosphatidylglycerol + Orthophosphate (R02029, EC 3.1.3.27). Catalysed by phosphatidylglycerophosphatase: LGAS_1405.
Phosphatidylglycerol => Cardiolipin. 2 Phosphatidylglycerol <=> Cardiolipin + Glycerol (R07390, EC 2.7.8.-). Catalysed by cardiolipin synthase A/B: LGAS_0093, LGAS_0829.

This pathway is Glycerophospholipid metabolism - Lactobacillus gasseri ATCC 33323.
KEGG pathway lga00564
Class: Metabolism > Lipid metabolism
